AGORA2 Alloprevotella rava F0323: Ubiquinone and other terpenoid-quinone biosynthesis
Organism: Alloprevotella rava F0323
18 reactions and 5 genes.

- chorismate => 4-hydroxybenzoate + Pyruvate in the cytosol. Chorismate pyruvate lyase (EC 4.1.3.40), no gene assigned.
- 4-hydroxybenzoate + all-trans-Octaprenyl diphosphate => 3-Octaprenyl-4-hydroxybenzoate + Diphosphate in the cytosol. Hydroxybenzoate octaprenyltransferase (EC 2.5.1.39), no gene assigned.
- 3-Octaprenyl-4-hydroxybenzoate + H+ => 2-Octaprenylphenol + CO2 in the cytosol. Octaprenyl-hydroxybenzoate decarboxylase (EC 4.1.1.-), no gene assigned.
- 2-Octaprenylphenol + 2 ATP + 3 H2O + NAD+ => 2-Octaprenyl-6-hydroxyphenol + 2 ADP + 3 H+ + NADH + 2 phosphate in the cytosol. 2-Octaprenylphenol hydroxylase (anaerobic), no gene assigned.
- 2-Octaprenyl-6-hydroxyphenol + S-Adenosyl-L-methionine => 2-Octaprenyl-6-methoxyphenol + S-Adenosyl-L-homocysteine + H+ in the cytosol. 2-octaprenyl-6-hydroxyphenol methylase (EC 2.1.1.222, 2.1.1.64), no gene assigned.
- 2-Octaprenyl-6-methoxyphenol + 2 ATP + 3 H2O + NAD+ => 2-Octaprenyl-6-methoxy-1,4-benzoquinol + 2 ADP + 3 H+ + NADH + 2 phosphate in the cytosol. 2-octaprenyl-6-methoxyphenol hydroxylase (anaerobic) (EC 1.14.13.-), no gene assigned.
- 2-Octaprenyl-6-methoxy-1,4-benzoquinol + S-Adenosyl-L-methionine => 2-Octaprenyl-3-methyl-6-methoxy- 1,4-benzoquinol + S-Adenosyl-L-homocysteine + H+ in the cytosol. 2-Octaprenyl-6-methoxy-benzoquinol methylase (EC 2.1.1.201), no gene assigned.
- 2-Octaprenyl-3-methyl-6-methoxy- 1,4-benzoquinol + 2 ATP + 3 H2O + NAD+ => 2-Octaprenyl-3-methyl-5-hydroxy-6-methoxy-1,4-benzoquinol + 2 ADP + 3 H+ + NADH + 2 phosphate in the cytosol. 2-Octaprenyl-3-methyl-6-methoxy-1,4-benzoquinol hydroxylase (anaerobic) (EC 1.14.13.-), no gene assigned.
- 2-Octaprenyl-3-methyl-5-hydroxy-6-methoxy-1,4-benzoquinol + S-Adenosyl-L-methionine => S-Adenosyl-L-homocysteine + H+ + Ubiquinol-8 in the cytosol. 3-Dimethylubiquinonol 3-methyltransferase (EC 2.1.1.64), no gene assigned.
- S-Adenosyl-L-homocysteine + H+ + Menaquinone 7 => 2-Demethylmenaquinone 7 + S-Adenosyl-L-methionine in the cytosol. S-adenosylmethione:2-demthylmenaquinone methyltransferase (menaquinone 7), reversed (EC 2.1.1.163), no gene assigned.
- 2-Demethylmenaquinone 7 + CO2 + NADH + Diphosphate => 1,4-Dihydroxy-2-naphthoate + all-trans-Heptaprenyl diphosphate + NAD+ in the cytosol. 1,4-dihydroxy-2-naphthoate polyprenyltransferase (EC 2.5.1.74), no gene assigned.
- 1,4-Dihydroxy-2-naphthoate + H+ + all-trans-Octaprenyl diphosphate => 2-Demethylmenaquinol 8 + CO2 + Diphosphate in the cytosol. 1,4-dihydroxy-2-naphthoate octaprenyltransferase (EC 2.5.1.74), no gene assigned.
- 2-Demethylmenaquinol 8 + S-Adenosyl-L-methionine => S-Adenosyl-L-homocysteine + H+ + Menaquinol 8 in the cytosol. S-adenosylmethione:2-demthylmenaquinole methyltransferase (menaquinone 8) (EC 2.1.1.163), no gene assigned.
- H+ + O-Succinylbenzoyl-CoA => 1,4-Dihydroxy-2-naphthoyl-CoA + H2O in the cytosol. 1,4-dihydroxy-2-naphthoyl-CoA synthase, encoded by HMPREF9332_RS08215.
- chorismate <=> Isochorismate in the cytosol. isochorismate synthase (EC 5.4.99.6), encoded by HMPREF9332_RS08205.
- 2-Oxoglutarate + H+ + Isochorismate => 2-Succinyl-5-enolpyruvyl-6-hydroxy-3-cyclohexene-1-carboxylate + CO2 in the cytosol. 2-succinyl-5-enolpyruvyl-6-hydroxy-3-cyclohexene-1-carboxylic-acid synthase (EC 2.2.1.9), encoded by HMPREF9332_RS07580 or HMPREF9332_RS08210.
- O-Succinylbenzoyl-CoA => CoA + 1,4-Dihydroxy-2-naphthoate in the cytosol. naphthoate synthase (EC 4.1.3.36), encoded by HMPREF9332_RS08215.
- 2-Succinyl-6-hydroxy-2,4-cyclohexadiene-1-carboxylate => H2O + o-Succinylbenzoate in the cytosol. O-succinylbenzoate-CoA synthase (EC 4.2.1.-), encoded by HMPREF9332_RS11215.

Genes: HMPREF9332_RS08215, HMPREF9332_RS08205, HMPREF9332_RS07580, HMPREF9332_RS08210, HMPREF9332_RS11215